A KEGG organism pathway
Organism: Streptomyces graminofaciens (Prokaryotes > Bacteria > Actinomycetota > Streptomyces)
Projected from a reference pathway through KEGG orthologs, so not all of it need apply to this organism.

## Reaction sequence 1
(1) 5-Phospho-alpha-D-ribose 1-diphosphate <=> 1-(5-Phospho-D-ribosyl)-ATP. 1-(5-Phospho-D-ribosyl)-ATP + Diphosphate <=> ATP + 5-Phospho-alpha-D-ribose 1-diphosphate (R01071, EC 2.4.2.17). Catalysed by ATP phosphoribosyltransferase: SGFS_093490.
(2) 1-(5-Phospho-D-ribosyl)-ATP => Phosphoribosyl-AMP. 1-(5-Phospho-D-ribosyl)-ATP + H2O <=> Phosphoribosyl-AMP + Diphosphate (R04035, EC 3.6.1.31). Catalysed by phosphoribosyl-ATP pyrophosphohydrolase: SGFS_093480.
(3) Phosphoribosyl-AMP => 5-(5-Phospho-D-ribosylaminoformimino)-1-(5-phosphoribosyl)-imidazole-4-carboxamide. Phosphoribosyl-AMP + H2O <=> 5-(5-Phospho-D-ribosylaminoformimino)-1-(5-phosphoribosyl)-imidazole-4-carboxamide (R04037, EC 3.5.4.19). Catalysed by phosphoribosyl-AMP cyclohydrolase: SGFS_085600.
(4) 5-(5-Phospho-D-ribosylaminoformimino)-1-(5-phosphoribosyl)-imidazole-4-carboxamide <=> N-(5'-Phospho-D-1'-ribulosylformimino)-5-amino-1-(5''-phospho-D-ribosyl)-4-imidazolecarboxamide (R04640, EC 5.3.1.16). Catalysed by phosphoribosyl isomerase A: SGFS_085550.
(5) N-(5'-Phospho-D-1'-ribulosylformimino)-5-amino-1-(5''-phospho-D-ribosyl)-4-imidazolecarboxamide => D-erythro-1-(Imidazol-4-yl)glycerol 3-phosphate. N-(5'-Phospho-D-1'-ribulosylformimino)-5-amino-1-(5''-phospho-D-ribosyl)-4-imidazolecarboxamide + L-Glutamine <=> D-erythro-1-(Imidazol-4-yl)glycerol 3-phosphate + 1-(5'-Phosphoribosyl)-5-amino-4-imidazolecarboxamide + L-Glutamate (R04558, EC 4.3.2.10). Catalysed by imidazole glycerol-phosphate synthase subunit HisF: SGFS_085570; imidazole glycerol-phosphate synthase subunit HisH: SGFS_085540.
(6) D-erythro-1-(Imidazol-4-yl)glycerol 3-phosphate => 3-(Imidazol-4-yl)-2-oxopropyl phosphate. D-erythro-1-(Imidazol-4-yl)glycerol 3-phosphate <=> 3-(Imidazol-4-yl)-2-oxopropyl phosphate + H2O (R03457, EC 4.2.1.19). Catalysed by imidazoleglycerol-phosphate dehydratase: SGFS_085520.
(7) 3-(Imidazol-4-yl)-2-oxopropyl phosphate <=> L-Histidinol phosphate. L-Histidinol phosphate + 2-Oxoglutarate <=> 3-(Imidazol-4-yl)-2-oxopropyl phosphate + L-Glutamate (R03243, EC 2.6.1.9). Catalysed by histidinol-phosphate aminotransferase: SGFS_016940, SGFS_059360, SGFS_084380, SGFS_085510, SGFS_088250.
(8) L-Histidinol phosphate => L-Histidinol. L-Histidinol phosphate + H2O <=> L-Histidinol + Orthophosphate (R03013, EC 3.1.3.15). Catalysed by histidinol-phosphatase: SGFS_044020.
(9) L-Histidinol => L-Histidinal. L-Histidinol + NAD+ <=> L-Histidinal + NADH + H+ (R03012, EC 1.1.1.23). Catalysed by histidinol dehydrogenase: SGFS_085500.
(10) L-Histidinal => L-Histidine. L-Histidinal + H2O + NAD+ <=> L-Histidine + NADH + H+ (R01163, EC 1.1.1.23). Catalysed by histidinol dehydrogenase: SGFS_085500.

## Reaction sequence 2 (genes listed for only part of it)
(1) L-Histidine => Urocanate. L-Histidine <=> Urocanate + Ammonia (R01168, EC 4.3.1.3). Catalysed by histidine ammonia-lyase: SGFS_032030, SGFS_046650, SGFS_050370, SGFS_078680.
(2) Urocanate => 4-Imidazolone-5-propanoate. 4-Imidazolone-5-propanoate <=> Urocanate + H2O (R02914, EC 4.2.1.49). Catalysed by urocanate hydratase: SGFS_050260, SGFS_078720.
(3) 4-Imidazolone-5-propanoate => N-Formimino-L-glutamate. 4-Imidazolone-5-propanoate + H2O <=> N-Formimino-L-glutamate (R02288, EC 3.5.2.7). Catalysed by imidazolonepropionase: SGFS_050230.
(4) N-Formimino-L-glutamate => N-Formyl-L-glutamate. Reaction R02286. No gene is listed for this step.
(5) N-Formyl-L-glutamate => L-Glutamate. Reaction R00525. No gene is listed for this step.

## Reaction sequence 3 (genes listed for only part of it)
(1) L-Glutamate + L-Cysteine => gamma-L-Glutamyl-L-cysteine. ATP + L-Glutamate + L-Cysteine <=> ADP + Orthophosphate + gamma-L-Glutamyl-L-cysteine (R00894, EC 6.3.2.2). Catalysed by glutamate---cysteine ligase: SGFS_097290.
(2) New starting compound: L-Histidine => Hercynine. L-Histidine + 3 S-Adenosyl-L-methionine + H+ <=> Hercynine + 3 S-Adenosyl-L-homocysteine (R01169, EC 2.1.1.44). Catalysed by L-histidine Nalpha-methyltransferase: SGFS_097260.
(3) gamma-L-Glutamyl-L-cysteine + Hercynine => gamma-L-Glutamyl-S-(hercyn-2-yl)-L-cysteine S-oxide. Hercynine + gamma-L-Glutamyl-L-cysteine + Oxygen <=> gamma-L-Glutamyl-S-(hercyn-2-yl)-L-cysteine S-oxide + H2O (R11013, EC 1.14.99.50). Catalysed by gamma-glutamyl hercynylcysteine S-oxide synthase: SGFS_097280.
(4) gamma-L-Glutamyl-S-(hercyn-2-yl)-L-cysteine S-oxide => S-(Hercyn-2-yl)-L-cysteine S-oxide. gamma-L-Glutamyl-S-(hercyn-2-yl)-L-cysteine S-oxide + H2O <=> S-(Hercyn-2-yl)-L-cysteine S-oxide + L-Glutamate (R11021, EC 3.5.1.118). Catalysed by gamma-glutamyl hercynylcysteine S-oxide hydrolase: SGFS_097270.
(5) S-(Hercyn-2-yl)-L-cysteine S-oxide => Ergothioneine. Reaction R11023. No gene is listed for this step.

## Further reactions
* Imidazole-4-acetaldehyde => Imidazole-4-acetate. Imidazole-4-acetaldehyde + NAD+ + H2O <=> Imidazole-4-acetate + NADH + H+ (R04065, EC 1.2.1.3). Catalysed by aldehyde dehydrogenase (NAD+): SGFS_090350, SGFS_098940, SGFS_003300, SGFS_103640, SGFS_046870, SGFS_068470, SGFS_081220.
* N-Methylhistamine => Methylimidazole acetaldehyde. N-Methylhistamine + H2O + Oxygen <=> Methylimidazole acetaldehyde + Ammonia + Hydrogen peroxide (R04674, EC 1.4.3.4). Catalysed by monoamine oxidase: SGFS_100330, SGFS_017310, SGFS_062990.

The pathway described above: Histidine metabolism - Streptomyces graminofaciens
KEGG pathway sgrf00340
Class: Metabolism > Amino acid metabolism

## Modules complete in this genome
* Histidine biosynthesis, PRPP => histidine (M00026)
